EMBL GEMs Burkholderia mallei ATCC 23344: Sulfur metabolism
Organism: Burkholderia mallei ATCC 23344
4 reactions and 3 genes.
The model file names no subsystems; reactions are grouped by the subsystem or pathway that their identifiers have in BiGG, VMH, KEGG or MetaCyc, so a group may be only a fragment of its pathway.

reaction | equation | compartment | EC | gene rule | PMID
Adenosine 5'-phosphosulfate reductase; | Adenosine 5'-phosphosulfate + Reduced thioredoxin => AMP + 2 H+ + Sulfite + Oxidized thioredoxin | cytosol | 1.8.4.10 | YP_102440.1 | -
FMNH2 dependent monooxygenase | Reduced FMN + O2 + Taurine => Aminoacetaldehyde + FMN + H+ + H2O + Sulfite | cytosol | - | YP_102915.1 | -
Aminoacetaldehyde oxidation | Aminoacetaldehyde + H2O + NAD+ => Glycine + 2 H+ + NADH | cytosol | - | YP_104489.1 | -
Metanesulfonate reductase  NADPH2 | 3 H2O + 3 NADP+ + Methanethiol <=> 4 H+ + Methanesulfonate + 3 NADPH | cytosol | 1.8.2.2 | - | -

Genes: YP_104489.1, YP_102440.1, YP_102915.1